Integrated stress response (ISR) signaling pathway - Acinetobacter sp. BHS4
KEGG pathway acie04156
Organism: Acinetobacter sp. BHS4 (Prokaryotes > Bacteria > other Gammaproteobacteria > Acinetobacter)
Derived from the reference map by orthology, which does not show that the pathway is active here.
Class: Cellular Processes > Cell growth and death

Genes:
htpG (KIP84_17115): molecular chaperone HtpG [K04079]
KIP84_09975: tRNA-Ile [K14230]
KIP84_12055: tRNA-Met [K14230]
KIP84_14265: tRNA-Met [K14230]
KIP84_14310: tRNA-Met [K14230]
KIP84_16910: tRNA-Met [K14230]
KIP84_16915: tRNA-Met [K14230]
dnaK (KIP84_18545): molecular chaperone DnaK [K04043]
groL (KIP84_04270): chaperonin GroEL [K04077; EC 5.6.1.7]
